# Glycerolipid metabolism - Burkholderia ambifaria AMMD
KEGG pathway bam00561
Organism: Burkholderia ambifaria AMMD (Prokaryotes > Bacteria > Betaproteobacteria > Burkholderia)
Derived from the reference map by orthology, which does not show that the pathway is active here.
Class: Metabolism > Lipid metabolism

Acylglycerol degradation (module M00098, complete in this genome)
1) Triacylglycerol => 1,2-Diacyl-sn-glycerol. Triacylglycerol + H2O <=> 1,2-Diacyl-sn-glycerol + Fatty acid (R02250, EC 3.1.1.3). Catalysed by triacylglycerol lipase: Bamb_3293.
2) 1,2-Diacyl-sn-glycerol => 1-Acylglycerol. 1,2-Diacyl-sn-glycerol + H2O <=> 1-Acylglycerol + Fatty acid (R02687, EC 3.1.1.3). Catalysed by triacylglycerol lipase: Bamb_3293.
3) 1-Acylglycerol => Glycerol. 1-Acylglycerol + H2O <=> Glycerol + Fatty acid (R01351, EC 3.1.1.23). Catalysed by acylglycerol lipase: Bamb_0934.

Further reactions
1-Acyl-sn-glycerol 3-phosphate => Phosphatidate. Phosphatidate + CoA <=> 1-Acyl-sn-glycerol 3-phosphate + Acyl-CoA (R02241, EC 2.3.1.51). Catalysed by 1-acyl-sn-glycerol-3-phosphate acyltransferase: Bamb_0742, Bamb_2756.
Glycerol => sn-Glycerol 3-phosphate. ATP + Glycerol <=> ADP + sn-Glycerol 3-phosphate (R00847, EC 2.7.1.30). Catalysed by glycerol kinase: Bamb_2731.
Acyl phosphate + sn-Glycerol 3-phosphate => 1-Acyl-sn-glycerol 3-phosphate. Acyl phosphate + sn-Glycerol 3-phosphate <=> 1-Acyl-sn-glycerol 3-phosphate + Orthophosphate (R12241, EC 2.3.1.275). Catalysed by acyl phosphate:glycerol-3-phosphate acyltransferase: Bamb_2604.
1,2-Diacyl-sn-glycerol => Phosphatidate. ATP + 1,2-Diacyl-sn-glycerol <=> ADP + Phosphatidate (R02240, EC 2.7.1.107). Catalysed by diacylglycerol kinase (ATP): Bamb_2310.
1,2-Diacyl-sn-glycerol => 1,2-Diacyl-3-alpha-D-glucosyl-sn-glycerol. UDP-glucose + 1,2-Diacyl-sn-glycerol <=> UDP + 1,2-Diacyl-3-alpha-D-glucosyl-sn-glycerol (R10850, EC 2.4.1.337). Catalysed by 1,2-diacylglycerol 3-alpha-glucosyltransferase/glucuronosyltransferase: Bamb_2309.
D-Glyceraldehyde <=> D-Glycerate. D-Glyceraldehyde + NAD+ + H2O <=> D-Glycerate + NADH + H+ (R01752, EC 1.2.1.3). Catalysed by aldehyde dehydrogenase (NAD+): Bamb_1682, Bamb_2463, Bamb_5214, Bamb_5845, Bamb_6096, Bamb_6363.
D-Glycerate => 2-Phospho-D-glycerate. D-Glycerate + ATP <=> 2-Phospho-D-glycerate + ADP (R08572, EC 2.7.1.165). Catalysed by glycerate 2-kinase: Bamb_1913.
Glycerol <=> D-Glyceraldehyde. Glycerol + NADP+ <=> D-Glyceraldehyde + NADPH + H+ (R01041, EC 1.1.1.2). Catalysed by alcohol dehydrogenase (NADP+): Bamb_3159.
Acyl-[acyl-carrier protein] => Acyl phosphate. Acyl-[acyl-carrier protein] + Orthophosphate <=> Acyl phosphate + Acyl-carrier protein (R12240, EC 2.3.1.274). Catalysed by phosphate acyltransferase: Bamb_0996.

Compounds on the reference map, across all species
UDP-glucose; Acyl-CoA; sn-Glycerol 3-phosphate; D-Glucose 1-phosphate; Glycerone phosphate; Glycerol; Fatty acid; Acyl-[acyl-carrier protein]; Glycerone; 3-Phospho-D-glycerate; D-Glycerate; Phosphatidate; Triacylglycerol; D-Glyceraldehyde; 2-Phospho-D-glycerate; 1,2-Diacyl-sn-glycerol; 1-Acyl-sn-glycerol 3-phosphate; 3-Hydroxypropanal; 1-Acylglycerol; Acyl phosphate; Propane-1,3-diol; 1,2-Diacyl-3-beta-D-galactosyl-sn-glycerol; 3-D-Glucosyl-1,2-diacylglycerol; 2-Acyl-3-O-(beta-D-galactosyl)-sn-glycerol; 1,2-Diacyl-3-[3-(alpha-D-N-acetylneuraminyl)-beta-D-galactosyl]-sn-glycerol; 3-beta-D-Galactosyl-sn-glycerol; Digalactosyl-diacylglycerol; Acyl1-monogalactosyl-diacylglycerol; Diglucosyldiacylglycerol; Glycerophosphoglycoglycerolipid; Lipoteichoic acid; 1,2-Diacyl-3-alpha-D-glucosyl-sn-glycerol; alpha-Kojibiosyldiacylglycerol; UDP-6-sulfoquinovose; Sulfoquinovosyldiacylglycerol; Glycerophosphoglycoglycerolipid; Lipoteichoic acid; 1,2-Diacyl-3-O-[beta-D-galactosyl-(1->6)-beta-D-galactosyl]-sn-glycerol

Modules complete in this genome
Acylglycerol degradation (M00098)

Related pathways
Glycolysis / Gluconeogenesis; Fatty acid degradation; Glycerophospholipid metabolism
